Cobalamin transport and metabolism - Candidatus Mancarchaeum acidiphilum Mia14
KEGG pathway marh04980
Organism: Candidatus Mancarchaeum acidiphilum Mia14 (Prokaryotes > Archaea > Microcaldota > Mancarchaeum)
Genes are placed on KEGG's reference pathway by orthology. The organism may not use every step.
Only part of this genome's gene assignments is listed here.
Class: Organismal Systems > Digestive system

## Interactions and regulation (reference wiring, genes placed by orthology)
Mia14_0283 [MMAB] activates Cob(II)alamin by binding.

## Genes
Mia14_0283: cob(I)alamin adenosyltransferase [K00798; EC 2.5.1.17]
